Organism: Mycoplasmoides pneumoniae M129 ATCC 29342, genome GCF_000027345.1 (Mycoplasmota); 1 of 12 orthologous groups of one pathway present.

- MenH, 2-succinyl-6-hydroxy-2,4-cyclohexadiene-1-carboxylate synthase (COG0596; EC 4.2.99.20): MPN_RS00125 (WP_010874379.1, 309 aa), MPN_RS02510 (WP_015344913.1, 269 aa), MPN_RS02700 (WP_010874829.1, 268 aa), MPN_RS02975 (WP_010874875.1, 272 aa)
Not found in this genome: MenF (COG1169), MenD (COG1165), MenC (COG1441), MenE/FadK (COG0318), MenB (COG0447), FadM (COG0824), MenA (COG1575), MqnA (COG1427), Add (COG1816), MtnN (COG0775), MqnD (COG2107)

Pathway or system: Menaquinone biosynthesis.
